Organism: Croceibacterium salegens. Proteins placed by automatic annotation (unreviewed entries).

Member: glycine hydroxymethyltransferase (EC 2.1.2.1); D-alanine 2-hydroxymethyltransferase (EC 2.1.2.7). Genes: glyA (GRI89_04430, A0A6I4SVF0)
  (6R)-5,10-methylene-5,6,7,8-tetrahydrofolate + glycine + H2O = (6S)-5,6,7,8-tetrahydrofolate + L-serine [RHEA:15481]
  (6R)-5,10-methylene-5,6,7,8-tetrahydrofolate + D-alanine + H2O = 2-methylserine + (6S)-5,6,7,8-tetrahydrofolate [RHEA:10064]
Member: methylenetetrahydrofolate reductase (NADH) (EC 1.5.1.54); methylenetetrahydrofolate reductase [NAD(P)H] (EC 1.5.1.20). Genes: GRI89_05315 (A0A6I4SSU3)
  (6S)-5-methyl-5,6,7,8-tetrahydrofolate + NAD(+) = (6R)-5,10-methylene-5,6,7,8-tetrahydrofolate + NADH + H(+) [RHEA:19821]
Member: formate--tetrahydrofolate ligase (EC 6.3.4.3). Genes: fhs (GRI89_11725, A0A6I4SXP3)
  (6S)-5,6,7,8-tetrahydrofolate + formate + ATP = (6R)-10-formyltetrahydrofolate + ADP + phosphate [RHEA:20221]
Member: methylenetetrahydrofolate dehydrogenase (NADP(+)) (EC 1.5.1.5); methenyltetrahydrofolate cyclohydrolase (EC 3.5.4.9). Genes: folD (GRI89_09340, A0A6I4SV16)
  (6R)-5,10-methylene-5,6,7,8-tetrahydrofolate + NADP(+) = (6R)-5,10-methenyltetrahydrofolate + NADPH [RHEA:22812]
  (6R)-5,10-methenyltetrahydrofolate + H2O = (6R)-10-formyltetrahydrofolate + H(+) [RHEA:23700]
Member: methenyltetrahydrofolate cyclohydrolase (EC 3.5.4.9); methylenetetrahydrofolate dehydrogenase (NADP(+)) (EC 1.5.1.5). Genes: folD (GRI89_05310, A0A6I4SSN8)
  (6R)-5,10-methenyltetrahydrofolate + H2O = (6R)-10-formyltetrahydrofolate + H(+) [RHEA:23700]
  (6R)-5,10-methylene-5,6,7,8-tetrahydrofolate + NADP(+) = (6R)-5,10-methenyltetrahydrofolate + NADPH [RHEA:22812]

Pathway: tetrahydrofolate interconversion (one-carbon metabolism) in Croceibacterium salegens.
